Organism: Porphyra umbilicalis. Proteins placed by automatic annotation (unreviewed entries).

Other members. Genes: BU14_0237s0005 (A0A1X6P3D9), BU14_0237s0013 (A0A1X6P3U0)

Pathway: 1-deoxy-D-xylulose 5-phosphate biosynthesis (metabolic intermediate biosynthesis) in Porphyra umbilicalis.
